AMP biosynthesis via salvage pathway in Denitrobacterium detoxificans

Class: Purine metabolism. Proteins placed by automatic annotation (unreviewed entries).

Sub-pathway: AMP from ADP
Step 1 of 1: adenylate kinase (EC 2.7.4.3). Genes: adk (SAMN02910314_01004, A0A172RZ26)
  AMP + ATP = 2 ADP [RHEA:12973]

Sub-pathway: AMP from adenine
Step 1 of 1: adenine phosphoribosyltransferase (EC 2.4.2.7). Genes: apt (SAMN02910314_00327, A0A172RWC6)
  AMP + diphosphate = 5-phospho-alpha-D-ribose 1-diphosphate + adenine [RHEA:16609]
